Organism: Lactococcus garvieae Lg2. Proteins placed by automatic annotation (unreviewed entries).

Sub-pathway: sn-glycerol 3-phosphate from glycerol
Step 1 of 1: glycerol kinase (EC 2.7.1.30). Genes: glpK (LCGL_0809, F9VD68), glpK (LCGL_1250, F9VEF9)
  glycerol + ATP = sn-glycerol 3-phosphate + ADP + H(+) [RHEA:21644]

Pathway: glycerol degradation via glycerol kinase pathway (polyol metabolism) in Lactococcus garvieae Lg2.
